Glyoxylate cycle in Rugamonas brunnea

Class: Carbohydrate metabolism. Proteins placed by automatic annotation (unreviewed entries).

Sub-pathway: (S)-malate from isocitrate
Step 2 of 2: malate synthase (EC 2.3.3.9). Genes: H3H37_17490 (A0A7W2EUH6)
  glyoxylate + acetyl-CoA + H2O = (S)-malate + CoA + H(+) [RHEA:18181]
